histidinebiosynthesis in Solanum lycopersicum
Subsystem of PlantCoreMetabolism v2.0.0 (sshameer/Vallarino_et_al_2021), a genome-scale metabolic model of Solanum lycopersicum. It holds 10 reactions and 8 genes.

1. ATPPHOSPHORIBOSYLTRANS-RXN:NIL, EC 2.4.2.17
   0.9 ATP + 0.8 PRPP + 0.1 aATP + 0.2 aPRPP => 0.55 PPi + 0.45 bPPI + 0.75 H+ + PHOSPHORIBOSYL-ATP  (plastid)
   Genes: LOC101245890

2. HISTPRATPHYD-RXN:Phosphoribosyl-ATP pyrophosphatase, EC 3.6.1.31
   H2O + PHOSPHORIBOSYL-ATP => 0.55 PPi + PHOSPHORIBOSYL-AMP + 0.45 bPPI + 1.45 H+  (plastid)
   Genes: LOC101244621

3. HISTCYCLOHYD-RXN:Phosphoribosyl-AMP cyclohydrolase, EC 3.5.4.19
   H2O + PHOSPHORIBOSYL-AMP => PHOSPHORIBOSYL-FORMIMINO-AICAR-P  (plastid)
   Genes: LOC101244621

4. PRIBFAICARPISOM-RXN:N-(5'-phospho-D-ribosylformimino)-5-amino-1-(5''-phosphoribosyl)-4- imidazole carboxamide isomerase, EC 5.3.1.16
   PHOSPHORIBOSYL-FORMIMINO-AICAR-P => PHOSPHORIBULOSYL-FORMIMINO-AICAR-P  (plastid)
   Genes: LOC101250407

5. GLUTAMIDOTRANS-RXN:NIL, EC 2.4.2.-
   L-Glutamine + PHOSPHORIBULOSYL-FORMIMINO-AICAR-P => D-ERYTHRO-IMIDAZOLE-GLYCEROL-P + L-Glutamate + AICAR + H+  (plastid)
   Genes: LOC101268295

6. IMIDPHOSDEHYD-RXN:Imidazoleglycerol-phosphate dehydratase, EC 4.2.1.19
   D-ERYTHRO-IMIDAZOLE-GLYCEROL-P => IMIDAZOLE-ACETOL-P + H2O  (plastid)
   Genes: LOC101253226

7. HISTAMINOTRANS-RXN:Histidinol-phosphate aminotransferase, EC 2.6.1.9
   IMIDAZOLE-ACETOL-P + L-Glutamate => 2-KETOGLUTARATE + L-HISTIDINOL-P  (plastid)
   Genes: LOC101260925

8. HISTIDPHOS-RXN:Histidinol-phosphatase, EC 3.1.3.15
   L-HISTIDINOL-P + H2O => L-Histidinol + Pi  (plastid)
   Genes: LOC101254644

9. HISTOLDEHYD-RXN:Histidinol dehydrogenase, EC 1.1.1.23
   NAD + L-Histidinol => 0.35 L-Histidinal + 1.35 H+ + NADH + 0.65 bHISTIDINAL  (plastid)
   Genes: LOC101243855

10. HISTALDEHYD-RXN:Histidinol dehydrogenase, EC 1.1.1.23
   0.35 L-Histidinal + H2O + NAD + 0.65 bHISTIDINAL => L-Histidine + 1.65 H+ + NADH  (plastid)
   Genes: LOC101243855